MapMan bin: RNA biosynthesis > transcriptional regulation > transcription factor (C3H-ZF)
Species: Phyllostachys edulis
Database: MapMan bin assignment (PLAZA 5.0)
Identifier: 15.5.16
Parent bin: RNA biosynthesis > transcriptional regulation

Genes assigned to this bin (73):
PH02Gene00385, PH02Gene00402, PH02Gene01488, PH02Gene02119, PH02Gene02576, PH02Gene03339, PH02Gene04182, PH02Gene04944, PH02Gene05739, PH02Gene08432, PH02Gene09016, PH02Gene09720, PH02Gene09722, PH02Gene10304, PH02Gene12814, PH02Gene13318, PH02Gene14624, PH02Gene15731, PH02Gene16429, PH02Gene17992, PH02Gene18357, PH02Gene19288, PH02Gene19983, PH02Gene20573, PH02Gene21269,
PH02Gene22177, PH02Gene22259, PH02Gene23823, PH02Gene24944, PH02Gene25650, PH02Gene26317, PH02Gene26949, PH02Gene27333, PH02Gene30888, PH02Gene32013, PH02Gene32078, PH02Gene32375, PH02Gene34123, PH02Gene34666, PH02Gene34953, PH02Gene36258, PH02Gene36261, PH02Gene38114, PH02Gene38116, PH02Gene39245, PH02Gene39677, PH02Gene40123, PH02Gene40124, PH02Gene40873, PH02Gene41303,
PH02Gene41304, PH02Gene41428, PH02Gene42007, PH02Gene42009, PH02Gene42371, PH02Gene42383, PH02Gene43571, PH02Gene43572, PH02Gene43812, PH02Gene44958, PH02Gene45012, PH02Gene46111, PH02Gene46248, PH02Gene46793, PH02Gene47893, PH02Gene48093, PH02Gene48095, PH02Gene48231, PH02Gene48688, PH02Gene49302, PH02Gene49477, PH02Gene49957, PH02Gene50342
